EMBL GEMs Sinorhizobium meliloti 1021: Nitrogen metabolism
Organism: Sinorhizobium meliloti 1021
13 reactions and 22 genes.
The model file names no subsystems; reactions are grouped by the subsystem or pathway that their identifiers have in BiGG, VMH, KEGG or MetaCyc, so a group may be only a fragment of its pathway.

reaction | equation | compartment | EC | gene rule | PMID
ALLTN: Allantoinase | Allantoin + H2O → Allantoate + H+ | cytosol | 3.5.2.5 | NP_435534.2 or NP_437328.1 | -
CBMKr: Carbamate kinase | ATP + CO2 + Ammonium ⇌ ADP + Carbamoyl phosphate + 2 H+ | cytosol | 2.7.2.2 | NP_435615.1 | -
GLYCL_2: GLYCL 2 | CO2 + 5,10-Methylenetetrahydrofolate + NADH + Ammonium → Glycine + NAD+ + 5,6,7,8-Tetrahydrofolate | cytosol | 2.1.2.10 | NP_385655.1 or NP_386380.1 or NP_436414.1 | -
H2CO3D: Carboxylic acid dissociation | CO2 + H2O ⇌ Carbonic acid | cytosol | - | NP_387424.1 | -
N2OR: Nitrous oxide reductase (nadh) | H+ + Nitrous oxide + NADH → H2O + NAD+ + Nitrogen | cytosol | 1.7.99.6 | - | -
NIT1b: Nitrogenase | 16 ATP + 16 H2O + 4 Ferredoxin (reduced form 4:2) + Nitrogen → 16 ADP + 6 H+ + H2 + 2 Ammonium + 16 Phosphate + 4 Ferredoxin (oxidized form 4:2) | cytosol | - | NP_435688.1 and NP_435695.1 and NP_435696.1 and NP_435697.1 and NP_435698.1 and NP_435699.1 and NP_435701.1 | -
NO3R1bpp: Nitrate reductase (Ubiquinol-8) | Ubiquinol-8 [cytosol] + Nitrate [periplasm] → Ubiquinone-8 [cytosol] + H2O [periplasm] + Nitrite [periplasm] | several | - | NP_435918.1 and NP_435919.1 and NP_435920.1 | -
NO3R2bpp: Nitrate reductase (Menaquinol-8) (periplasm) | Menaquinol 8 [cytosol] + Nitrate [periplasm] → Menaquinone 8 [cytosol] + H2O [periplasm] + Nitrite [periplasm] | several | 1.7.99.4 | NP_435918.1 and NP_435919.1 and NP_435920.1 | -
NODOx: Nitric oxide dioxygenase | NADH + 2 Nitric oxide + 2 O2 → H+ + NAD+ + 2 Nitrate | cytosol | 1.14.12.17 | NP_435895.1 | -
NAR_syn: Ferredoxin-nitrate reductase | 2 H+ + Nitrate + 2 Reduced ferredoxin → H2O + Nitrite + 2 Oxidized ferredoxin | cytosol | 1.7.7.2 | NP_437651.1 | -
NODOy: Nitric oxide dioxygenase | NADPH + 2 Nitric oxide + 2 O2 → H+ + NADP+ + 2 Nitrate | cytosol | 1.14.12.17 | NP_435895.1 | -
NORZpp: Nitric Oxide reductase (cytochrome b) periplasmic | Menaquinol 8 [cytosol] + 2 Nitric oxide [periplasm] → Menaquinone 8 [cytosol] + H2O [periplasm] + Nitrous oxide [periplasm] | several | - | NP_435940.1 | -
UGLYCH: Ureidoglycolate hydrolase | 2 H+ + H2O + (-)-Ureidoglycolate → CO2 + Glyoxylate + 2 Ammonium | cytosol | 3.5.3.19 | NP_436060.1 or NP_437924.1 | -